MapMan bin: Cellular respiration > oxidative phosphorylation > NADH dehydrogenase complex > non-core modules > beta subcomplex > component NDUFB3/B12
Species: Manihot esculenta
Database: MapMan bin assignment (MapMan store resource 540)
Identifier: 2.4.1.4.2.3
Parent bin: Cellular respiration > oxidative phosphorylation > NADH dehydrogenase complex > non-core modules > beta subcomplex

Genes assigned to this bin (2):
- manes.14g164300
- manes.06g013700
